Pathway: Homologous recombination - Branchiostoma floridae (Florida lancelet)
KEGG pathway bfo03440
Organism: Branchiostoma floridae (Florida lancelet) (Eukaryotes > Animals > other Chordates > Cephalochordates)
Derived from the reference map by orthology, which does not show that the pathway is active here.
Class: Genetic Information Processing > Replication and repair

Interactions and regulation (reference wiring, genes placed by orthology)
Key: -> activation, -| inhibition, => induced expression, =| repressed expression, --- binding, -+- dissociation, ..> indirect effect, -/- lost interaction, ... state change.
118422781 [ATM] phosphorylates 118423747 [BRCA1]
118423747 [BRCA1] --- 118408298 [BRIP1]/118425595 [BRIP1]; 118419886 [RBBP8]
118423747 [BRCA1] is linked to 118419819 [BRCA2] and 118403094 [SHFM1] (relation type not given)
118419886 [RBBP8] --- 118427421 [MRE11]
118408298 [BRIP1]/118425595 [BRIP1] --- 118413132 [TOPBP1]
118419819 [BRCA2] --- 118403094 [SHFM1]
118413658 [RAD50] --- 118427421 [MRE11]; 118419886 [RBBP8]
118413658 [RAD50] is linked to 118417230 [NBN] (relation type not given)
118431285 [BABAM] --- 118427787 [BRE]; 118428203 [BRCC3]
118414658 [SYCP3]/118409575 [SYCP3] -| 118419819 [BRCA2]

Genes
118406777: single-stranded DNA-binding protein, mitochondrial-like [K03111]
118413658: DNA repair protein RAD50-like [K10866; EC 3.6.-.-]
118427421: double-strand break repair protein MRE11-like [K10865]
118417230: nibrin-like isoform X1 [K10867]
118422781: serine-protein kinase ATM-like [K04728; EC 2.7.11.1]
118423747: serine/arginine repetitive matrix protein 2-like isoform X1 [K10605; EC 2.3.2.27]
118419886: uncharacterized protein LOC118419886 [K20773; EC 3.1.-.-]
118408298: Fanconi anemia group J protein-like [K15362; EC 5.6.2.3]
118425595: uncharacterized protein LOC118425595 isoform X1 [K15362; EC 5.6.2.3]
118413132: DNA topoisomerase 2-binding protein 1-like [K10728]
118431285: BRISC and BRCA1-A complex member 1-like [K20776]
118427787: BRISC and BRCA1-A complex member 2 [K12173]
118428203: lys-63-specific deubiquitinase BRCC36-like isoform X1 [K11864; EC 3.4.19.-]
118419819: uncharacterized protein LOC118419819 isoform X1 [K08775]
118403094: 26S proteasome complex subunit SEM1-like [K10881]
118414658: synaptonemal complex protein 3-like isoform X1 [K19528]
118409575: uncharacterized protein LOC118409575 [K19528]
118425253: replication protein A 70 kDa DNA-binding subunit-like isoform X1 [K07466]
118410252: replication protein A 32 kDa subunit-like [K10739]
118423957: replication protein A 14 kDa subunit-like [K10740]
118418564: DNA repair protein RAD51 homolog 1 [K04482]
118409274: DNA repair and recombination protein RAD52-like [K10873]
118422062: DNA repair protein RAD51 homolog 2-like isoform X1 [K10869]
118425578: DNA repair protein RAD51 homolog 3-like isoform X1 [K10870]
118425445: DNA repair protein RAD51 homolog 4-like [K10871]
118410850: DNA repair protein XRCC2-like [K10879]
118409498: DNA repair protein XRCC3-like [K10880]
118431261: DNA repair and recombination protein RAD54-like [K10875; EC 5.6.2.-]
118412716: DNA repair and recombination protein RAD54B-like [K10877; EC 5.6.2.-]
118414289: DNA polymerase delta catalytic subunit-like [K02327; EC 2.7.7.7]
118429771: DNA polymerase delta subunit 2-like [K02328]
118427403: DNA polymerase delta subunit 3-like [K03504]
118425816: DNA polymerase delta subunit 4-like [K03505]
118404352: Bloom syndrome protein homolog [K10901; EC 5.6.2.4]
118424337: ATP-dependent DNA helicase Q-like 1 [K10901; EC 5.6.2.4]
118413211: DNA topoisomerase 3-beta-1-like isoform X1 [K03165; EC 5.6.2.1]
118428947: DNA topoisomerase 3-alpha-like isoform X1 [K03165; EC 5.6.2.1]
118412256: crossover junction endonuclease MUS81-like isoform X1 [K08991; EC 3.1.22.-]
118428853: crossover junction endonuclease EME1-like [K10882; EC 3.1.22.-]
